Molybdopterin biosynthesis in Pseudomonas brassicae

Class: Cofactor biosynthesis. Proteins placed by automatic annotation (unreviewed entries).

Member: molybdopterin synthase (EC 2.8.1.12). Genes: moaE (G3436_08570, A0A6B3NP94)
  2 [molybdopterin-synthase sulfur-carrier protein]-C-terminal-Gly-aminoethanethioate + cyclic pyranopterin phosphate + H2O = molybdopterin + 2 [molybdopterin-synthase sulfur-carrier protein]-C-terminal Gly-Gly + 2 H(+) [RHEA:26333]
Member: cyclic pyranopterin monophosphate synthase (EC 4.6.1.17). Genes: moaC (G3436_08580, A0A6B3NSA1)
  (8S)-3',8-cyclo-7,8-dihydroguanosine 5'-triphosphate = cyclic pyranopterin phosphate + diphosphate [RHEA:49580]
Other members. Genes: moaB (G3436_12030, A0A6B3NRY8), G3436_08575 (A0A6B3NUJ3)
